A KEGG organism pathway
Organism: Staphylococcus felis (Prokaryotes > Bacteria > Bacilli > Staphylococcus)
Genes are placed on KEGG's reference pathway by orthology. The organism may not use every step.
Only part of this genome's gene assignments is listed here.

Reaction sequence 1:
1) Pyruvate => (S)-2-Acetolactate. (S)-2-Acetolactate + CO2 <=> 2 Pyruvate (R00226, EC 2.2.1.6). Catalysed by acetolactate synthase I/II/III large subunit: ilvB (C7J90_11785); acetolactate synthase I/III small subunit: ilvN (C7J90_11790).
2) (S)-2-Acetolactate <=> 3-Hydroxy-3-methyl-2-oxobutanoic acid (R05071, EC 1.1.1.86). Catalysed by ketol-acid reductoisomerase: C7J90_11795.
3) 3-Hydroxy-3-methyl-2-oxobutanoic acid <=> (R)-2,3-Dihydroxy-3-methylbutanoate. (R)-2,3-Dihydroxy-3-methylbutanoate + NADP+ <=> 3-Hydroxy-3-methyl-2-oxobutanoic acid + NADPH + H+ (R04440, EC 1.1.1.86). Catalysed by ketol-acid reductoisomerase: C7J90_11795.
* Alternative to steps 2-3: (S)-2-Acetolactate => (R)-2,3-Dihydroxy-3-methylbutanoate. (R)-2,3-Dihydroxy-3-methylbutanoate + NADP+ <=> (S)-2-Acetolactate + NADPH + H+ (R04439, EC 1.1.1.86). Catalysed by ketol-acid reductoisomerase: C7J90_11795.
4) (R)-2,3-Dihydroxy-3-methylbutanoate => 3-Methyl-2-oxobutanoic acid. (R)-2,3-Dihydroxy-3-methylbutanoate <=> 3-Methyl-2-oxobutanoic acid + H2O (R04441, EC 4.2.1.9). Catalysed by dihydroxy-acid dehydratase: ilvD (C7J90_11780).
5) 3-Methyl-2-oxobutanoic acid => L-Valine. L-Valine + 2-Oxoglutarate <=> 3-Methyl-2-oxobutanoic acid + L-Glutamate (R01214, EC 2.6.1.42). Catalysed by branched-chain amino acid aminotransferase: C7J90_01875.
6) New starting compound: 2-Oxobutanoate => (S)-2-Aceto-2-hydroxybutanoate. Pyruvate + 2-Oxobutanoate <=> (S)-2-Aceto-2-hydroxybutanoate + CO2 (R08648, EC 2.2.1.6). Catalysed by acetolactate synthase I/II/III large subunit: ilvB; acetolactate synthase I/III small subunit: ilvN.
7) (S)-2-Aceto-2-hydroxybutanoate <=> (R)-3-Hydroxy-3-methyl-2-oxopentanoate (R05069, EC 1.1.1.86). Catalysed by ketol-acid reductoisomerase: C7J90_11795.
8) (R)-3-Hydroxy-3-methyl-2-oxopentanoate <=> (R)-2,3-Dihydroxy-3-methylpentanoate. (R)-2,3-Dihydroxy-3-methylpentanoate + NADP+ <=> (R)-3-Hydroxy-3-methyl-2-oxopentanoate + NADPH + H+ (R05068, EC 1.1.1.86). Catalysed by ketol-acid reductoisomerase: C7J90_11795.
9) (R)-2,3-Dihydroxy-3-methylpentanoate => (S)-3-Methyl-2-oxopentanoic acid. (R)-2,3-Dihydroxy-3-methylpentanoate <=> (S)-3-Methyl-2-oxopentanoic acid + H2O (R05070, EC 4.2.1.9). Catalysed by dihydroxy-acid dehydratase: ilvD.
10) (S)-3-Methyl-2-oxopentanoic acid => L-Isoleucine. L-Isoleucine + 2-Oxoglutarate <=> (S)-3-Methyl-2-oxopentanoic acid + L-Glutamate (R02199, EC 2.6.1.42). Catalysed by branched-chain amino acid aminotransferase: C7J90_01875.

Reaction sequence 2:
1) 3-Methyl-2-oxobutanoic acid + Acetyl-CoA => alpha-Isopropylmalate. alpha-Isopropylmalate + CoA <=> Acetyl-CoA + 3-Methyl-2-oxobutanoic acid + H2O (R01213, EC 2.3.3.13). Catalysed by 2-isopropylmalate synthase: C7J90_11800.
2) alpha-Isopropylmalate <=> (2R,3S)-3-Isopropylmalate. alpha-Isopropylmalate <=> 2-Isopropylmaleate + H2O (R03968, EC 4.2.1.33). Catalysed by 3-isopropylmalate/(R)-2-methylmalate dehydratase large subunit: leuC (C7J90_11810); 3-isopropylmalate/(R)-2-methylmalate dehydratase small subunit: leuD (C7J90_11815). Then: (2R,3S)-3-Isopropylmalate <=> 2-Isopropylmaleate + H2O (R04001, EC 4.2.1.33). Catalysed by 3-isopropylmalate/(R)-2-methylmalate dehydratase large subunit: leuC; 3-isopropylmalate/(R)-2-methylmalate dehydratase small subunit: leuD.
3) (2R,3S)-3-Isopropylmalate => 4-Methyl-2-oxopentanoate. (2R,3S)-3-Isopropylmalate + NAD+ <=> (2S)-2-Isopropyl-3-oxosuccinate + NADH + H+ (R04426, EC 1.1.1.85). Catalysed by 3-isopropylmalate dehydrogenase: leuB (C7J90_11805). Then: 4-Methyl-2-oxopentanoate + CO2 <=> (2S)-2-Isopropyl-3-oxosuccinate (R01652). Non-enzymatic.

Reaction sequence 3 (genes listed for only part of it):
1) Pyruvate => (R)-2-Methylmalate. Reaction R07399.
2) (R)-2-Methylmalate => 2-Methylmaleate. (R)-2-Methylmalate <=> 2-Methylmaleate + H2O (R03896, EC 4.2.1.35). Catalysed by 3-isopropylmalate/(R)-2-methylmalate dehydratase large subunit: leuC; 3-isopropylmalate/(R)-2-methylmalate dehydratase small subunit: leuD.
3) 2-Methylmaleate => D-erythro-3-Methylmalate. 2-Methylmaleate + H2O <=> D-erythro-3-Methylmalate (R03898, EC 4.2.1.35). Catalysed by 3-isopropylmalate/(R)-2-methylmalate dehydratase large subunit: leuC; 3-isopropylmalate/(R)-2-methylmalate dehydratase small subunit: leuD.
4) D-erythro-3-Methylmalate => 2-Oxobutanoate. 2-Oxobutanoate + CO2 + NADH + H+ <=> D-erythro-3-Methylmalate + NAD+ (R00994, EC 1.1.1.85). Catalysed by 3-isopropylmalate dehydrogenase: leuB.

Further reactions:
* L-Threonine => 2-Oxobutanoate. L-Threonine <=> 2-Oxobutanoate + Ammonia (R00996, EC 4.3.1.19). Catalysed by threonine dehydratase: C7J90_11820.
* 3-Methyl-2-oxobutanoic acid => L-Valine. L-Valine + H2O + NAD+ <=> 3-Methyl-2-oxobutanoic acid + Ammonia + NADH + H+ (R01434, EC 1.4.1.9). Catalysed by leucine dehydrogenase: C7J90_04910.
* (S)-3-Methyl-2-oxopentanoic acid => L-Isoleucine. L-Isoleucine + NAD+ + H2O <=> (S)-3-Methyl-2-oxopentanoic acid + Ammonia + NADH + H+ (R02196, EC 1.4.1.9). Catalysed by leucine dehydrogenase: C7J90_04910.
* L-Leucine <=> 4-Methyl-2-oxopentanoate. L-Leucine + H2O + NAD+ <=> 4-Methyl-2-oxopentanoate + Ammonia + NADH + H+ (R01088, EC 1.4.1.9). Catalysed by leucine dehydrogenase: C7J90_04910.
* L-Leucine <=> 4-Methyl-2-oxopentanoate. L-Leucine + 2-Oxoglutarate <=> 4-Methyl-2-oxopentanoate + L-Glutamate (R01090, EC 2.6.1.42). Catalysed by branched-chain amino acid aminotransferase: C7J90_01875.

This pathway is Valine, leucine and isoleucine biosynthesis - Staphylococcus felis.
KEGG pathway sfq00290
Class: Metabolism > Amino acid metabolism

Modules complete in this genome:
* Valine/isoleucine biosynthesis, pyruvate => valine / 2-oxobutanoate => isoleucine (M00019)
* Isoleucine biosynthesis, threonine => 2-oxobutanoate => isoleucine (M00570)
* Leucine biosynthesis, 2-oxoisovalerate => 2-oxoisocaproate (M00432)
